Biotin biosynthesis in Agarivorans albus MKT 106

Class: Cofactor biosynthesis. Proteins placed by automatic annotation (unreviewed entries).

Sub-pathway: biotin from 7,8-diaminononanoate
Step 1 of 2: dethiobiotin synthase (EC 6.3.3.3). Genes: bioD (AALB_3580, R9PQB7)
  (7R,8S)-7,8-diammoniononanoate + CO2 + ATP = (4R,5S)-dethiobiotin + ADP + phosphate + 3 H(+) [RHEA:15805]
Step 2 of 2: biotin synthase (EC 2.8.1.6). Genes: bioB (AALB_3584, R9PQ80)
  (4R,5S)-dethiobiotin + (sulfur carrier)-SH + 2 reduced [2Fe-2S]-[ferredoxin] + 2 S-adenosyl-L-methionine = (sulfur carrier)-H + biotin + 2 5'-deoxyadenosine + 2 L-methionine + 2 oxidized [2Fe-2S]-[ferredoxin] [RHEA:22060]

Not placed at a step:
Member: malonyl-[acyl-carrier protein] O-methyltransferase (EC 2.1.1.197). Genes: bioC (AALB_3581, R9PU39)
  malonyl-[ACP] + S-adenosyl-L-methionine = malonyl-[ACP] methyl ester + S-adenosyl-L-homocysteine [RHEA:17105]
Member: pimeloyl-[acyl-carrier protein] methyl ester esterase (EC 3.1.1.85). Genes: bioH (AALB_3783, R9PQZ0)
  6-carboxyhexanoyl-[ACP] methyl ester + H2O = 6-carboxyhexanoyl-[ACP] + methanol + H(+) [RHEA:42700]
